Pathway: Sphingolipid metabolism - Streptomyces cavourensis
KEGG pathway scav00600
Organism: Streptomyces cavourensis (Prokaryotes > Bacteria > Actinomycetota > Streptomyces)
Genes are placed on KEGG's reference pathway by orthology. The organism may not use every step.
Class: Metabolism > Lipid metabolism

[Reactions]
* N-Acylsphingosine => Sphingosine. N-Acylsphingosine + H2O <=> Fatty acid + Sphingosine (R01494, EC 3.5.1.23). Catalysed by neutral ceramidase: CVT27_02475.
* Dihydroceramide => Sphinganine. Dihydroceramide + H2O <=> Fatty acid + Sphinganine (R06518, EC 3.5.1.23). Catalysed by neutral ceramidase: CVT27_02475.
* Phytoceramide => Phytosphingosine. Phytoceramide + H2O <=> Fatty acid + Phytosphingosine (R06528, EC 3.5.1.23). Catalysed by neutral ceramidase: CVT27_02475.
* Glucosylceramide => N-Acylsphingosine. Glucosylceramide + H2O <=> D-Glucose + N-Acylsphingosine (R01498, EC 3.2.1.45). Catalysed by glucosylceramidase: CVT27_00195.
* Gangliotriaosylceramide-II3 sulfate => Lactosylceramide sulfate. Gangliotriaosylceramide-II3 sulfate + H2O <=> Lactosylceramide sulfate + N-Acetyl-D-galactosamine (R12963, EC 3.2.1.52). Catalysed by hexosaminidase: CVT27_11275, CVT27_21475, CVT27_28175.
* Globoside => alpha-D-Galactosyl-(1->4)-beta-D-galactosyl-(1->4)-beta-D-glucosyl-(1<->1)-ceramide. alpha-D-Galactosyl-(1->4)-beta-D-galactosyl-(1->4)-beta-D-glucosyl-(1<->1)-ceramide + N-Acetyl-D-galactosamine <=> Globoside + H2O (R04184, EC 3.2.1.52). Catalysed by hexosaminidase: CVT27_11275, CVT27_21475, CVT27_28175.
* N-Acetyl-D-galactosaminyl-(N-acetylneuraminyl)-D-galactosyl-D-glucosylceramide => GM3. N-Acetyl-D-galactosaminyl-(N-acetylneuraminyl)-D-galactosyl-D-glucosylceramide + H2O <=> GM3 + N-Acetyl-D-galactosamine (R04586, EC 3.2.1.52). Catalysed by hexosaminidase: CVT27_11275, CVT27_21475, CVT27_28175.
* GA2 => Lactosylceramide. GA2 + H2O <=> Lactosylceramide + N-Acetyl-D-galactosamine (R03492, EC 3.2.1.52). Catalysed by hexosaminidase: CVT27_11275, CVT27_21475, CVT27_28175.
* D-Glucosylsphingosine => Sphingosine. D-Glucosylsphingosine + H2O <=> D-Glucose + Sphingosine (R13178, EC 3.2.1.45). Catalysed by glucosylceramidase: CVT27_00195.
